Organism: Arcticibacter tournemirensis. Proteins placed by automatic annotation (unreviewed entries).

Sub-pathway: (R)-pantoate from 3-methyl-2-oxobutanoate
Step 1 of 2: 3-methyl-2-oxobutanoate hydroxymethyltransferase (EC 2.1.2.11). Genes: panB (F1649_11335, A0A5M9HBD8)
  (6R)-5,10-methylene-5,6,7,8-tetrahydrofolate + 3-methyl-2-oxobutanoate + H2O = 2-dehydropantoate + (6S)-5,6,7,8-tetrahydrofolate [RHEA:11824]

Sub-pathway: beta-alanine from L-aspartate
Step 1 of 1: aspartate 1-decarboxylase (EC 4.1.1.11). Genes: panD (F1649_22395, A0A4Q0M7L3)
  L-aspartate + H(+) = beta-alanine + CO2 [RHEA:19497]

Sub-pathway: (R)-pantothenate from (R)-pantoate and beta-alanine
Step 1 of 1: pantoate--beta-alanine ligase (AMP-forming) (EC 6.3.2.1). Genes: panC (F1649_22400, A0A5M9GMU2)
  (R)-pantoate + beta-alanine + ATP = (R)-pantothenate + AMP + diphosphate + H(+) [RHEA:10912]

Pathway: (R)-pantothenate biosynthesis (cofactor biosynthesis) in Arcticibacter tournemirensis.
